# RNA processing > pre-mRNA splicing > spliceosome-associated non-snRNP MOS4-associated complex (MAC) > associated components > component Bud13

Organism: Vanilla planifolia
Source: MapMan bin assignment (PLAZA 5.0)

Genes assigned to this bin (2):
- HPP92_020130
- HPP92_020120

Identifier: 16.2.5.2.10
Parent bin: RNA processing > pre-mRNA splicing > spliceosome-associated non-snRNP MOS4-associated complex (MAC) > associated components
